# Protein export - Clostridium caseinilyticum
KEGG pathway ccak03060
Organism: Clostridium caseinilyticum (Prokaryotes > Bacteria > Clostridia > Clostridium)
The steps and any description are KEGG's general ones. This genome's genes are matched to them by orthology.
Only part of this genome's gene assignments is listed here.
Class: Genetic Information Processing > Folding, sorting and degradation

The protein export is the active transport of proteins from the cytoplasm to the exterior of the cell, or to the periplasmic compartment in Gram-negative bacteria. The sec dependent pathway is the general protein export system that transports newly synthesized proteins into or across the cell membrane. The translocation channel is formed from a conserved trimeric membrane protein complex, called the Sec61/SecY complex. The twin-arginine translocation (Tat) pathway is another protein transport system that transports folded proteins in bacteria, archaea, and chloroplasts. Many Tat systems comprise three functionally different membrane proteins, TatA, TatB, and TatC, but TatA and TatE seem to have overlapping functions, with TatA having by far the more important role.

Genes:
secA (ACFLKC_00695): preprotein translocase subunit SecA [K03070; EC 7.4.2.8]
secE (ACFLKC_16875): preprotein translocase subunit SecE [K03073]
secF (ACFLKC_14440): preprotein translocase subunit SecF [K03074]
secG (ACFLKC_01120): preprotein translocase subunit SecG [K03075]
secY (ACFLKC_16705): preprotein translocase subunit SecY [K03076]
lepB (ACFLKC_02770): signal peptidase I [K03100; EC 3.4.21.89]
lepB (ACFLKC_10980): signal peptidase I [K03100; EC 3.4.21.89]
lspA (ACFLKC_06870): signal peptidase II [K03101; EC 3.4.23.36]
ffh (ACFLKC_11010): signal recognition particle subunit SRP54 [K03106; EC 3.6.5.4]
ftsY (ACFLKC_11020): fused signal recognition particle receptor [K03110]
yajC (ACFLKC_14465): preprotein translocase subunit YajC [K03210]
